# RNA biosynthesis > transcriptional regulation > AP2/ERF  transcription factor superfamily > transcription factor (APD1)

Organism: Schrenkiella parvula
Source: MapMan bin assignment (PLAZA 5.0)

Genes assigned to this bin (1):
- Sp7g10210

Identifier: 15.5.7.4
Parent bin: RNA biosynthesis > transcriptional regulation > AP2/ERF  transcription factor superfamily
